Tetrahydrofolate biosynthesis in Bifidobacterium tissieri

Class: Cofactor biosynthesis. Proteins placed by automatic annotation (unreviewed entries).

Sub-pathway: 2-amino-4-hydroxy-6-hydroxymethyl-7,8-dihydropteridine diphosphate from 7,8-dihydroneopterin triphosphate
Step 4 of 4: 2-amino-4-hydroxy-6-hydroxymethyldihydropteridine diphosphokinase (EC 2.7.6.3); dihydroneopterin aldolase (EC 4.1.2.25). Genes: BTIS_1744 (A0A261FCM5)
  6-hydroxymethyl-7,8-dihydropterin + ATP = (7,8-dihydropterin-6-yl)methyl diphosphate + AMP + H(+) [RHEA:11412]
  7,8-dihydroneopterin = 6-hydroxymethyl-7,8-dihydropterin + glycolaldehyde [RHEA:10540]

Sub-pathway: 7,8-dihydrofolate from 2-amino-4-hydroxy-6-hydroxymethyl-7,8-dihydropteridine diphosphate and 4-aminobenzoate
Step 1 of 2: dihydropteroate synthase (EC 2.5.1.15). Genes: BTIS_1743 (A0A261FCM9)
  (7,8-dihydropterin-6-yl)methyl diphosphate + 4-aminobenzoate = 7,8-dihydropteroate + diphosphate [RHEA:19949]

Not placed at a step:
Other members. Genes: BTIS_2175 (A0A261F8V1)
